Nutrient uptake > metal homeostasis > iron > regulation > bHLH-Ib-class iron/copper homeostasis regulator
Trifolium pratense, MapMan bin assignment (PLAZA 5.0)

Identifier: 25.4.2.1.6
Parent bin: Nutrient uptake > metal homeostasis > iron > regulation

Genes assigned to this bin (2):
- TPR.G19138
- TPR.G32716
